Organism: Tremella mesenterica. Proteins placed by automatic annotation (unreviewed entries).

Sub-pathway: sulfite from sulfate
Step 1 of 3: sulfate adenylyltransferase (EC 2.7.7.4); adenylyl-sulfate kinase (EC 2.7.1.25). Genes: MET3 (M231_02171, A0A4Q1BRG1)
  sulfate + ATP + H(+) = adenosine 5'-phosphosulfate + diphosphate [RHEA:18133]
  adenosine 5'-phosphosulfate + ATP = 3'-phosphoadenylyl sulfate + ADP + H(+) [RHEA:24152]
Step 2 of 3: adenylyl-sulfate kinase (EC 2.7.1.25). Genes: M231_01547 (A0A4Q1BSW7)
  adenosine 5'-phosphosulfate + ATP = 3'-phosphoadenylyl sulfate + ADP + H(+) [RHEA:24152]

Pathway: hydrogen sulfide biosynthesis (sulfur metabolism) in Tremella mesenterica.
